Organism: Brassica rapa
Source: PlantRegMap

Genes with the motif in their promoter (677):
LOC103838722, LOC103850564, LOC103858271, LOC103837244, LOC103866286, LOC103860356, LOC103849334, LOC103836382, LOC103846418, LOC103831769, LOC103830523, LOC103828336, LOC103837609, LOC103875118, LOC103839144, LOC103859721, LOC103841933, LOC103857430, LOC103871719, LOC103865857, TRNAV-UAC, LOC103848120, LOC103832401, LOC103851527, LOC103852115,
LOC103846773, LOC103861387, LOC103866941, LOC103860209, LOC103849486, LOC103847998, LOC103834674, LOC103868890, LOC103870097, LOC103847216, LOC103860173, LOC103830538, LOC103841876, LOC103830272, LOC103848941, LOC103831829, LOC103872996, LOC103868033, LOC103867553, LOC103871046, TRNAI-AAU, LOC103828511, LOC103865549, LOC103852394, LOC103858994,
LOC103861159, LOC103846594, LOC103873176, LOC103851815, LOC103850185, LOC103861962, LOC103868709, LOC103830771, LOC103866543, LOC103858964, LOC103840288, LOC103841233, LOC103860801, LOC103863496, LOC103866835, LOC103832487, LOC103847644, TRNAM-CAU, TRNAY-GUA, LOC103848372, LOC103838821, LOC103854961, LOC103852770, LOC103857595, LOC103861710,
LOC103864056, LOC103852479, LOC103828680, LOC103854112, LOC103836198, LOC103866599, LOC103870513, LOC103838483, LOC103852839, LOC103865548, LOC103870877, LOC103875183, LOC103861480, LOC103848524, LOC103872706, LOC103832094, LOC103859891, LOC103832379, LOC103828258, LOC103873958, LOC103859481, TRNAG-CCC, LOC103855952, LOC103873281, LOC103861995,
LOC103867688, LOC103835557, LOC103838475, LOC103875085, LOC103861631, LOC103868217, LOC103842489, LOC103846845, LOC103858262, LOC103858632, LOC103867806, LOC103832688, LOC103875156, LOC103832871, LOC103874520, LOC103862486, LOC103842062, LOC103838671, LOC103868609, LOC103834550, LOC103854464, LOC103838282, LOC103854109, LOC103851851, LOC103855581,
LOC103859871, LOC103831986, LOC103867720, LOC103870834, LOC103855029, LOC103833338, LOC103864818, LOC103852393, LOC103837064, LOC103832082, LOC103855559, TRNAR-ACG, LOC103852427, LOC103837802, LOC103858372, LOC103839613, LOC103860600, LOC103837855, LOC103833935, LOC103870559, LOC103843468, LOC103868305, LOC103857185, LOC103874510, LOC103838371,
LOC103845069, LOC103846217, LOC103861555, LOC103851323, LOC103852174, LOC103846627, LOC103858830, LOC103871854, LOC103832214, LOC103847663, LOC103861198, LOC103829722, LOC103866284, LOC103842855, LOC103860601, LOC103832403, LOC103875054, LOC103853856, LOC103874798, LOC103831630, LOC103850298, LOC103875164, LOC103847514, LOC103839422, LOC103846519,
LOC103831464, LOC103855772, LOC103859444, LOC103868113, LOC103860474, LOC103845660, LOC103844469, LOC103834128, LOC103858111, LOC103849011, LOC103870533, LOC103836579, LOC103867069, LOC103830375, LOC103847997, LOC103866399, LOC103863313, LOC103858789, LOC103832213, LOC103860286, LOC103847012, LOC103875451, LOC103858903, LOC103833873, LOC103861711,
LOC103847482, LOC103863828, LOC103851485, LOC103832857, LOC103870511, LOC103840682, LOC103846043, LOC103858311, LOC103829035, LOC103865663, LOC103870124, LOC103855107, LOC103872715, LOC103842061, LOC103849821, LOC103829208, LOC103851125, LOC103868075, LOC103849358, TRNAA-AGC, LOC103861537, LOC103842864, LOC103837487, LOC103874071, LOC103872228,
LOC103831842, LOC103828903, LOC103853785, LOC103867759, LOC103842035, LOC103840451, LOC103863950, LOC103849695, LOC103845096, LOC103868840, LOC103827558, LOC103851439, LOC103839700, LOC103860694, LOC103848514, LOC103867135, LOC103828413, LOC103844673, LOC103843667, LOC103848166, LOC103832267, LOC103865410, LOC103871177, LOC103837370, LOC103831526,
LOC103873531, LOC103853114, LOC103860207, LOC103855950, LOC103861769, LOC103848902, LOC103837160, LOC103834319, LOC103851225, LOC103860346, LOC103846593, LOC103841648, LOC103858256, LOC103845126, LOC103863279, TRNAR-UCG, LOC103827863, LOC103827844, LOC103868581, LOC103832849, LOC103866983, LOC103839606, LOC103849799, LOC103838718, LOC103856957,
LOC103850822, LOC103858608, LOC103828858, LOC103856924, LOC103842350, LOC103867168, LOC103866906, LOC103862784, LOC103843883, LOC103828595, LOC103856551, LOC103845826, LOC103872912, LOC103866210, LOC103863377, LOC103869966, LOC103866306, LOC103836733, LOC103873772, LOC103850476, LOC103849939, LOC103847362, LOC103858647, LOC103852788, LOC103850296,
LOC103867459, LOC103852280, LOC103846228, LOC103846523, LOC103839376, LOC103862764, LOC103855279, LOC103871185, LOC103852313, LOC103851857, LOC103840299, LOC103870524, LOC103845855, LOC103832638, LOC103840316, LOC103849905, LOC103859179, LOC103842991, LOC103870635, LOC103851603, LOC103858263, LOC103846123, LOC103832502, LOC103841837, LOC103839707,
LOC103872980, LOC103847259, LOC103833023, LOC103833095, LOC103870498, LOC103865465, LOC103854844, LOC103841397, LOC103831828, LOC103863695, LOC103871483, LOC103869189, LOC103874270, LOC103837659, LOC103868788, LOC103874188, LOC103871950, LOC103840321, LOC103845543, LOC103836979, LOC103845795, LOC103860964, LOC103834432, LOC103840257, LOC103871952,
LOC103860022, LOC103868372, LOC103828902, LOC103843216, LOC103833260, LOC103836104, LOC103864334, LOC103850766, LOC103874538, LOC103865245, LOC103871464, LOC103873656, LOC103834536, LOC103864397, LOC103844665, LOC103249161, LOC103831593, LOC103833806, LOC103834490, TRNAK-UUU, LOC103850070, LOC103840947, LOC103872649, LOC103839426, LOC103869967,
LOC103871121, LOC103855860, LOC103868912, LOC103862181, LOC103867065, LOC103860491, LOC103860739, LOC103868512, LOC103829609, LOC103856634, LOC103828520, LOC103866600, LOC103872091, LOC103853897, LOC103855945, LOC103831455, LOC103852890, LOC103836922, LOC103854513, LOC103875187, LOC103845904, LOC103838777, LOC103840606, LOC103833386, LOC103861338,
LOC103868882, LOC103859183, LOC103869729, LOC103861472, LOC103831013, LOC103847162, LOC103871038, LOC103867556, LOC103836297, LOC103839982, LOC103829983, LOC103837639, LOC103863987, LOC103831085, LOC103865452, LOC103832978, LOC103862482, LOC103849711, LOC103846802, LOC103852434, LOC103871836, LOC103864969, LOC103833108, LOC103857187, LOC103861516,
LOC103857411, LOC103829175, LOC103854463, LOC103871529, LOC103864388, LOC103867668, LOC103854211, LOC103873398, LOC103852478, LOC103873860, LOC103846124, LOC103850483, LOC103846667, LOC103845803, LOC103861458, LOC103834595, LOC103836415, LOC103865204, LOC103842208, LOC103875442, LOC103850481, LOC103870613, LOC103828134, LOC103828900, LOC103841235,
LOC103849519, LOC103855625, LOC103832315, LOC103843807, LOC103837565, LOC103855324, LOC103830400, LOC103856043, LOC103839547, LOC103862299, LOC103846142, LOC103834870, LOC103831007, LOC103836688, LOC103861143, TRNAE-CUC, LOC103862081, LOC103868042, LOC103837349, LOC103863878, LOC103841295, LOC103861538, LOC103867230, LOC103854840, LOC103849758,
LOC103838491, LOC103839708, LOC103850936, TRNAP-UGG, LOC103844839, LOC103853981, LOC103873208, LOC103866163, LOC103869740, LOC103872115, LOC103843822, LOC103864059, LOC103855569, LOC103870185, LOC103875210, LOC103845924, LOC103860318, LOC103847127, LOC103854465, LOC103844302, LOC103868816, LOC103860840, LOC103871195, LOC103854504, LOC103857599,
LOC103867488, LOC103873701, LOC103858110, LOC103834619, LOC103869303, LOC103867704, LOC103869304, LOC103853885, LOC103860332, LOC103854017, LOC103831391, LOC103830436, LOC103865864, LOC103856759, LOC103836981, LOC103854429, LOC103834675, LOC103853504, LOC103843174, LOC103868779, LOC103858664, LOC103861626, LOC103852398, LOC103838793, LOC103860276,
LOC103859804, LOC103846221, LOC103844242, LOC103833886, LOC103845659, LOC103871047, LOC103833762, LOC103873559, LOC103838042, LOC103828596, LOC103868679, LOC103864997, LOC103855908, LOC103873492, TRNAE-UUC, LOC103831783, LOC103842344, LOC103860723, LOC103846894, LOC103870369, LOC103873177, LOC103861224, LOC103875176, LOC103862330, LOC103863182,
LOC103866544, LOC103840633, LOC103834903, LOC103854972, LOC103834950, LOC103846147, LOC103828290, LOC103869361, LOC103827920, LOC103869400, LOC103833121, LOC103864060, LOC103831134, LOC103828804, LOC103858482, LOC103860138, LOC103846900, LOC103842990, LOC103867154, LOC103850676, LOC103873350, LOC103873197, LOC103858917, LOC103834661, LOC103859055,
LOC103836253, LOC103829700, LOC103852500, LOC103834274, LOC103856923, LOC103860219, LOC103856387, LOC103849611, LOC103854599, LOC103872965, LOC103870560, LOC103867352, LOC103860169, LOC103847400, LOC103838719, LOC103852521, LOC103872356, LOC103870522, LOC103863307, LOC103869495, LOC103855862, LOC103845840, LOC103869434, LOC103873375, LOC103842547,
LOC103857520, LOC103846119, LOC103859826, LOC103872081, LOC103839546, LOC103873976, LOC103833950, LOC103839536, LOC103853847, LOC103837268, LOC103859006, LOC103861655, LOC103828736, LOC103840700, LOC103852694, LOC103843626, LOC103832581, LOC103856479, LOC103846744, LOC103838988, LOC103832626, LOC103866703, LOC103875382, LOC103859417, LOC103850127,
LOC103871637, LOC103839032, LOC103834915, LOC103843790, LOC103828724, LOC103862878, LOC103843285, LOC103864787, LOC103872341, LOC103870282, LOC103872597, LOC103864719, LOC103838427, LOC103842876, LOC103873715, LOC103856922, LOC103874741, LOC103840785, LOC103834362, LOC103839745, LOC103852439, LOC103837815, LOC103832954, LOC103833435, LOC103829288,
LOC103830509, LOC103872485, LOC103832351, LOC103871100, LOC103852943, LOC103867464, LOC103849000, LOC103856342, LOC103859289, LOC103830750, LOC103836212, MIR5714, LOC103833309, LOC103854439, LOC103832687, LOC103855583, LOC103838515, LOC103856953, LOC103870116, LOC103850669, LOC103866708, LOC103843451, LOC103844942, LOC103850742, LOC103853921,
LOC103838009, LOC103856510

Regulon: LOC103856909 targets
